# One carbon pool by folate - Halorubrum trapanicum MBLA0071
KEGG pathway htp00670
Organism: Halorubrum trapanicum MBLA0071
Projected from a reference pathway through KEGG orthologs, so not all of it need apply to this organism.
Only part of this genome's gene assignments is listed here.
Class: Metabolism > Metabolism of cofactors and vitamins

[Genes]
* lpdA (ACOZ36_14055): dihydrolipoyl dehydrogenase [K00382; EC 1.8.1.4]
